Organism: Cyanidioschyzon merolae
Source: MapMan bin assignment (Mercator4 X4, Ensembl Plants 39)

Genes assigned to this bin (1):
- CYME_CMR024C (transcription antiterminator protein, probably for organellar transcription)

MapMan bin: RNA biosynthesis > organelle machineries > RNA polymerase activities > plastid-encoded RNA polymerase (PEP) complex > regulatory co-factors > TAC13 component
Identifier: 15.9.1.2.3.4
Parent bin: RNA biosynthesis > organelle machineries > RNA polymerase activities > plastid-encoded RNA polymerase (PEP) complex > regulatory co-factors
